A KEGG organism pathway
Organism: Reinekea forsetii (Prokaryotes > Bacteria > other Gammaproteobacteria > Reinekea)
The steps and any description are KEGG's general ones. This genome's genes are matched to them by orthology.

Interactions and regulation (reference wiring, genes placed by orthology):
- REIFOR_02705 [crp] induces expression of REIFOR_02566 [zur].

Genes:
- hfq (REIFOR_00905): RNA-binding protein Hfq [K03666]
- REIFOR_00398: anthranilate synthase, aminase component [K01657; EC 4.1.3.27]
- REIFOR_00397: anthranilate synthase, amidotransferase component [K01658; EC 4.1.3.27]
- REIFOR_01227: phospho-2-dehydro-3-deoxyheptonate aldolase [K01626; EC 2.5.1.54]
- REIFOR_01705: phospho-2-dehydro-3-deoxyheptonate aldolase [K01626; EC 2.5.1.54]
- REIFOR_01382: branched-chain amino acid ABC transporter, aminoacid-binding protein [K01999]
- REIFOR_00581: branched-chain amino acid ABC transporter, periplasmic substrate-binding protein [K01999]
- livH (REIFOR_01392): high-affinity branched-chain amino acid transport system permease protein LivH [K01997]
- REIFOR_00582: branched-chain amino acid ABC transporter, permease protein [K01997]
- livM (REIFOR_01391): branched-chain amino acid transport system permease protein LivM [K01998]
- livF (REIFOR_01393): branched-chain amino acid transport ATP-binding protein LivF [K01996]
- REIFOR_00584: branched-chain amino acid ABC transporter, ATP-binding protein [K01996]
- REIFOR_02079: long-chain-fatty-acid--CoA ligase [K01897; EC 6.2.1.3]
- REIFOR_02170: AMP-dependent synthetase [K01897; EC 6.2.1.3]
- REIFOR_02705: cyclic AMP receptor protein [K10914]
- REIFOR_02566: zinc uptake regulation protein ZUR [K09823]
- REIFOR_01067: endo-beta-1,4-mannanase, CBM10 (3x), GH26 family [K01218; EC 3.2.1.78]
- REIFOR_03342: GTP cyclohydrolase II [K01497; EC 3.5.4.25]
- ribD (REIFOR_02990): bifunctional diaminohydroxyphosphoribosylaminopyrimidine deaminase / 5-amino-6-uracil reductase [K11752; EC 3.5.4.26, 1.1.1.193]
- oppA (REIFOR_02712): oligopeptide ABC transporter, periplasmic oligopeptide-binding protein OppA [K15580]
- oppB (REIFOR_02713): oligopeptide transport system permease protein OppB [K15581]
- oppC (REIFOR_02714): oligopeptide transport system permease protein OppC [K15582]
- oppD (REIFOR_02715): oligopeptide transport ATP-binding protein OppD [K15583]
- oppF (REIFOR_02716): oligopeptide transport ATP-binding protein OppF [K10823]
- REIFOR_00285: dipeptide-binding protein ABC transporter, periplasmic substrate-binding protein component [K02035]
- oppA (REIFOR_01360): oligopeptide ABC transporter, periplasmic oligopeptide-binding protein OppA [K02035]
- oppA (REIFOR_02426): oligopeptide ABC transporter, periplasmic oligopeptide-binding protein OppA [K02035]
- REIFOR_01361: ABC-type dipeptide/oligopeptide/nickel transport system, permease component [K02033]
- REIFOR_02425: oligopeptide ABC transporter permease [K02033]
- dppB (REIFOR_00284): dipeptide-binding protein ABC transporter, permease protein DppB, putative hemin permease [K02033]
- dppC (REIFOR_00283): dipeptide-binding protein ABC transporter, permease protein DppC [K02034]
- REIFOR_01362: ABC-type dipeptide/oligopeptide/nickel transport system, permease component [K02034]
- oppC (REIFOR_02424): oligopeptide ABC transporter, permease protein OppC [K02034]
- dppD (REIFOR_00282): dipeptide-binding protein ABC transporter, ATP-binding protein DppD (TC3.A.1.5.2) [K02031, K02032]
- oppD (REIFOR_01363): oligopeptide ABC transporter, ATP-binding protein OppD [K02031]
- oppD (REIFOR_02423): oligopeptide ABC transporter, ATP-binding protein OppD [K02031]
- yidC (REIFOR_03347): inner membrane protein translocase component YidC, long form [K03217]
- secE (REIFOR_03132): preprotein translocase subunit SecE [K03073]
- secG (REIFOR_00477): preprotein translocase subunit SecG [K03075]
- secY (REIFOR_00354): preprotein translocase SecY subunit [K03076]
- yajC (REIFOR_02769): preprotein translocase subunit YajC [K03210]
- secA (REIFOR_02663): preprotein translocase subunit SecA [K03070; EC 7.4.2.8]
- ftsY (REIFOR_00458): cell division protein FtsY [K03110]
- secB (REIFOR_00886): preprotein translocase subunit SecB [K03071]
- REIFOR_02206: signal recognition particle, subunit Ffh SRP54 [K03106; EC 3.6.5.4]

Name of this pathway: Quorum sensing - Reinekea forsetii
KEGG pathway rfo02024
Class: Cellular Processes > Cellular community - prokaryotes
